Organism: Rattus norvegicus (translated from human by orthology)

Regulation collected from pathway and interaction resources:
- A0A0G2JSI8 regulates transcription of [this gene product] [HTRIdb; PMID 20610535]
- Foxp3 regulates transcription of [this gene product] [HTRIdb; PMID 20554955]

Target: Togaram2
Identifier: D4A1L0